1776385.3 (emmamglass/ProbioticsAndWomensHealth): Limonene and pinene degradation
Organism: Clostridium massiliodielmoense
3 reactions and 3 genes.
The model file names no subsystems; reactions are grouped by the subsystem or pathway that their identifiers have in BiGG, VMH, KEGG or MetaCyc, so a group may be only a fragment of its pathway.
Identifiers like cbo:CBO1099 are KEGG genes, often of other species, which seem to stand in for this genome's matching genes.

1. Perillyl-alcohol:NAD+ oxidoreductase, EC 1.1.1.144
   Perillyl alcohol + NAD ⇌ Perillaldehyde + NADH + H+  (cytosol)
   Genes: ag:AAC25032

2. Aldehyde:NAD+ oxidoreductase, EC 1.2.1.3
   H2O + NAD + Perillaldehyde ⇌ Perillic acid + NADH + 2 H+  (cytosol)
   Genes: cbo:CBO1099

3. 4-isopropenyl-7-methyloxepan-2-one lactonohydrolase, EC 3.1.1.83
   (4S,7R)-4-Isopropenyl-7-methyl-2-oxo-oxepanone + H2O → (3S)-6-Hydroxy-3-isopropenyl-heptanoate + H+  (cytosol)
   Genes: lmoi:VV02_08280

Genes: ag:AAC25032, cbo:CBO1099, lmoi:VV02_08280